MapMan bin: RNA processing > RNA surveillance > exosome complex > associated co-factor activities > Nuclear Exosome Targeting (NEXT) activation complex
Species: Avicennia marina
Database: MapMan bin assignment (PLAZA 5.0)
Identifier: 16.4.1.2.3
Parent bin: RNA processing > RNA surveillance > exosome complex > associated co-factor activities
Child terms with annotated genes: RNA processing > RNA surveillance > exosome complex > associated co-factor activities > Nuclear Exosome Targeting (NEXT) activation complex > RNA helicase component MTR4/HEN2 (2); RNA processing > RNA surveillance > exosome complex > associated co-factor activities > Nuclear Exosome Targeting (NEXT) activation complex > component RBM7 (2); RNA processing > RNA surveillance > exosome complex > associated co-factor activities > Nuclear Exosome Targeting (NEXT) activation complex > component ZCCHC8 (1)

RNA processing > RNA surveillance > exosome complex > associated co-factor activities > Nuclear Exosome Targeting (NEXT) activation complex > RNA helicase component MTR4/HEN2 (2):
- MSTRG.19396
- MSTRG.27877

RNA processing > RNA surveillance > exosome complex > associated co-factor activities > Nuclear Exosome Targeting (NEXT) activation complex > component RBM7 (2):
- MSTRG.1604
- MSTRG.25500

RNA processing > RNA surveillance > exosome complex > associated co-factor activities > Nuclear Exosome Targeting (NEXT) activation complex > component ZCCHC8 (1):
- MSTRG.23826
